Organism: Xenopus tropicalis

Ligands in cell-cell communication lists:
- bmp10: listed by ConnectomeDB2025; inferred from the human pair; PMID 22718755
- bmp2: listed by ConnectomeDB2025; inferred from the human pair; PMID 21702718, 9748228
- bmp3: listed by ConnectomeDB2025; inferred from the human pair; PMID 17924656, 22074949
- bmp6: listed by ConnectomeDB2025; inferred from the human pair; PMID 10504300
- bmp7: listed by ConnectomeDB2025; inferred from the human pair; PMID 19735544, 9748228
- bmp8: listed by ConnectomeDB2025; inferred from the human pair; PMID 28465413
- cripto: listed by ConnectomeDB2025; inferred from the human pair; PMID 12682303
- gdf1: listed by ConnectomeDB2025; inferred from the human pair; PMID 17936261
- gdf11: listed by ConnectomeDB2025; inferred from the human pair; PMID 12414726
- gdf2: listed by ConnectomeDB2025; inferred from the human pair; PMID 15851468, 17311849, 22718755
- gdf5: listed by ConnectomeDB2025; inferred from the human pair; PMID 19735544, 8702914
- gdf6: listed by ConnectomeDB2025; inferred from the human pair; PMID 21702718
- gdf7: listed by ConnectomeDB2025; inferred from the human pair; PMID 21702718
- inha: listed by ConnectomeDB2025; inferred from the human pair; PMID 12493742
- inhba: listed by ConnectomeDB2025; inferred from the human pair; PMID 9202237
- inhbb: listed by ConnectomeDB2025; inferred from the human pair; PMID 9202237
- inhbc.2: listed by ConnectomeDB2025; inferred from the human pair; PMID 25180271
- lefty1: listed by ConnectomeDB2025; inferred from the human pair; PMID 11952836
- mstn: listed by ConnectomeDB2025; inferred from the human pair; PMID 11459935, 14517293, 25641196
- nodal (Nodal homolog): listed by ConnectomeDB2025; inferred from the human pair; PMID 11485994, 11952836

Receptor: acvr2b